Starch and sucrose metabolism - Terrabacter sp. C0L_2
KEGG pathway ted00500
Organism: Terrabacter sp. C0L_2 (Prokaryotes > Bacteria > Actinomycetota > Terrabacter)
Genes are placed on KEGG's reference pathway by orthology. The organism may not use every step.
Class: Metabolism > Carbohydrate metabolism

[Trehalose biosynthesis, D-glucose-1P => trehalose (module M00565, partly present)]
Step 1: D-Glucose 1-phosphate => ADP-glucose. ATP + D-Glucose 1-phosphate <=> Diphosphate + ADP-glucose (R00948, EC 2.7.7.27). Catalysed by glucose-1-phosphate adenylyltransferase: glgC (U5C87_14340).
Step 2: ADP-glucose => Amylose. Reaction R02421. No gene is listed for this step.
Step 3: Amylose <=> Starch (R02110, EC 2.4.1.18). Catalysed by 1,4-alpha-glucan branching enzyme: U5C87_00985, glgB (U5C87_19750).
Step 4: Starch => Maltodextrin. Starch + n H2O <=> (n+1) Maltodextrin (R11261, EC 3.2.1.68). Catalysed by isoamylase: glgX (U5C87_12040), glgX (U5C87_19715).
Step 5: Maltodextrin <=> 1-alpha-D-[(1->4)-alpha-D-Glucosyl](n-1)-alpha-D-glucopyranoside (R01824, EC 5.4.99.15). Catalysed by (1->4)-alpha-D-glucan 1-alpha-D-glucosylmutase: treY (U5C87_12045).
Step 6: 1-alpha-D-[(1->4)-alpha-D-Glucosyl](n-1)-alpha-D-glucopyranoside => alpha,alpha-Trehalose. 1-alpha-D-[(1->4)-alpha-D-Glucosyl](n-1)-alpha-D-glucopyranoside + H2O <=> alpha,alpha-Trehalose + Maltodextrin (R11256, EC 3.2.1.141). Catalysed by maltooligosyltrehalose trehalohydrolase: treZ (U5C87_12050).

[Glycogen degradation, glycogen => glucose-6P (module M00855, partly present)]
Step 1: Starch => D-Glucose 1-phosphate. Starch + Orthophosphate <=> Amylose + D-Glucose 1-phosphate (R02111, EC 2.4.1.1). Catalysed by glycogen phosphorylase: glgP (U5C87_19730).
Step 2: D-Glucose 1-phosphate <=> D-Glucose 6-phosphate (R08639, EC 5.4.2.2). Catalysed by phosphoglucomutase: pgm (U5C87_19755).

[Further reactions]
* D-Glucose 1-phosphate => UDP-glucose. UTP + D-Glucose 1-phosphate <=> Diphosphate + UDP-glucose (R00289, EC 2.7.7.9). Catalysed by UTP--glucose-1-phosphate uridylyltransferase: glp (U5C87_09720).
* D-Glucose => D-Glucose 6-phosphate. ATP + D-Glucose <=> ADP + D-Glucose 6-phosphate (R00299, EC 2.7.1.2). Catalysed by glucokinase: U5C87_04225, U5C87_04960, U5C87_16555.
* alpha,alpha-Trehalose => D-Glucose. alpha,alpha-Trehalose + H2O <=> 2 D-Glucose (R00010, EC 3.2.1.28). Catalysed by alpha,alpha-trehalase: U5C87_03545.
* D-Glucose 6-phosphate <=> D-Fructose 6-phosphate (R00771, EC 5.3.1.9). Catalysed by glucose-6-phosphate isomerase: U5C87_13990.
* UDP-glucose + D-Glucose 6-phosphate => alpha,alpha'-Trehalose 6-phosphate. UDP-glucose + alpha-D-Glucose 6-phosphate <=> UDP + alpha,alpha'-Trehalose 6-phosphate (R02737, EC 2.4.1.15). Catalysed by trehalose 6-phosphate synthase: U5C87_00150.
* alpha,alpha'-Trehalose 6-phosphate => alpha,alpha-Trehalose. alpha,alpha'-Trehalose 6-phosphate + H2O <=> alpha,alpha-Trehalose + Orthophosphate (R02778, EC 3.1.3.12). Catalysed by trehalose 6-phosphate phosphatase: otsB (U5C87_00155).
* D-Glucose 1-phosphate + ADP-glucose => alpha-Maltose 1-phosphate. ADP-glucose + D-Glucose 1-phosphate <=> ADP + alpha-Maltose 1-phosphate (R11530, EC 2.4.1.342). Catalysed by alpha-maltose-1-phosphate synthase: glgA (U5C87_14345).
* alpha-Maltose 1-phosphate => Amylose. alpha-Maltose 1-phosphate + Amylose(n) <=> Orthophosphate + Amylose(n+2) (R09994, EC 2.4.99.16). Catalysed by starch synthase (maltosyl-transferring): U5C87_19735.
* Cellobiose => D-Glucose. Cellobiose + H2O <=> 2 D-Glucose (R00306, EC 3.2.1.21). Catalysed by beta-glucosidase: U5C87_02095, U5C87_05100; beta-glucosidase: U5C87_04305, U5C87_05725.
* 6-Phospho-beta-D-glucosyl-(1,4)-D-glucose => D-Glucose 6-phosphate + D-Glucose. 6-Phospho-beta-D-glucosyl-(1,4)-D-glucose + H2O <=> D-Glucose + D-Glucose 6-phosphate (R00839, EC 3.2.1.86). Catalysed by 6-phospho-beta-glucosidase: U5C87_05175.
* Cellodextrin => Cellobiose + D-Glucose. Cellodextrin + (n-2) H2O <=> (n-2) D-Glucose + Cellobiose (R02887, EC 3.2.1.21). Catalysed by beta-glucosidase: U5C87_02095, U5C87_05100; beta-glucosidase: U5C87_04305, U5C87_05725.
* Starch <=> Dextrin + Maltose (R02112, EC 3.2.1.1). Catalysed by alpha-amylase: U5C87_21165; maltose alpha-D-glucosyltransferase / alpha-amylase: treS (U5C87_19740).
* Maltose => D-Glucose. Maltose + H2O <=> 2 D-Glucose (R00028, EC 3.2.1.20). Catalysed by alpha-glucosidase: U5C87_00165, U5C87_03710, U5C87_12095.
* Maltose <=> alpha,alpha-Trehalose (R01557, EC 5.4.99.16). Catalysed by maltose alpha-D-glucosyltransferase / alpha-amylase: treS.
* Maltose => alpha-Maltose 1-phosphate. ATP + Maltose <=> ADP + alpha-Maltose 1-phosphate (R09945, EC 2.7.1.175). Catalysed by maltokinase: U5C87_19745.
* Maltodextrin => Maltose. Maltodextrin + H2O <=> Maltose (R11262, EC 3.2.1.1). Catalysed by alpha-amylase: U5C87_21165; maltose alpha-D-glucosyltransferase / alpha-amylase: treS.
* Sucrose => D-Glucose + D-Fructose. Sucrose + H2O <=> D-Fructose + D-Glucose (R00801, EC 3.2.1.20). Catalysed by alpha-glucosidase: U5C87_00165, U5C87_03710, U5C87_12095.
* D-Fructose => D-Fructose 6-phosphate. ATP + D-Fructose <=> ADP + D-Fructose 6-phosphate (R00760, EC 2.7.1.4). Catalysed by fructokinase: U5C87_21065.
* Sucrose => D-Fructose + Amylose. Sucrose + Amylose <=> D-Fructose + Amylose (R01823, EC 2.4.1.4). Catalysed by amylosucrase: U5C87_14795.
* beta-D-Glucoside => D-Glucose. beta-D-Glucoside + H2O <=> D-Glucose + ROH (R03527, EC 3.2.1.21). Catalysed by beta-glucosidase: U5C87_02095, U5C87_05100; beta-glucosidase: U5C87_04305, U5C87_05725.
